Tricarboxylic acid cycle in Clostridium acetobutylicum ATCC 824

Class: Carbohydrate metabolism. Proteins placed by automatic annotation (unreviewed entries).

Other members. Genes: citB (CA_C0971, Q97KE8)
